Organism: Eucalyptus grandis
Source: MapMan bin assignment (PLAZA 5.0)

Genes assigned to this bin (2):
- LOC104443108 (6-phosphogluconate dehydrogenase, decarboxylating 1, chloroplastic)
- LOC104419470 (6-phosphogluconate dehydrogenase, decarboxylating 1)

MapMan bin: Carbohydrate metabolism > oxidative pentose phosphate pathway > oxidative phase > 6-phosphogluconate dehydrogenase
Identifier: 3.9.1.3
Parent bin: Carbohydrate metabolism > oxidative pentose phosphate pathway > oxidative phase
